# External stimuli response > carbon dioxide > sensing and signalling > signal transducer kinase (CBC)

Organism: Pisum sativum
Source: MapMan bin assignment (PLAZA 5.0)

Genes assigned to this bin (2):
- Psat1g057920
- Psat4g056320

Identifier: 26.2.1.4
Parent bin: External stimuli response > carbon dioxide > sensing and signalling
